Fructose and mannose metabolism - Mannheimia bovis
KEGG pathway mbos00051
Organism: Mannheimia bovis (Prokaryotes > Bacteria > other Gammaproteobacteria > Mannheimia)
The steps and any description are KEGG's general ones. This genome's genes are matched to them by orthology.
Class: Metabolism > Carbohydrate metabolism

## Reactions
  D-Mannose 6-phosphate <=> D-Mannose 1-phosphate (R01818, EC 5.4.2.8). Catalysed by phosphomannomutase: ICJ55_02230, ICJ55_08295.
  D-Fructose => D-Fructose 6-phosphate. ATP + D-Fructose <=> ADP + D-Fructose 6-phosphate (R00760, EC 2.7.1.4). Catalysed by fructokinase: ICJ55_01265.
  D-Fructose 6-phosphate => D-Fructose 1,6-bisphosphate. ATP + D-Fructose 6-phosphate <=> ADP + D-Fructose 1,6-bisphosphate (R00756, EC 2.7.1.11). Catalysed by 6-phosphofructokinase 1: pfkA (ICJ55_09640).
  D-Fructose 1,6-bisphosphate => D-Fructose 6-phosphate. D-Fructose 1,6-bisphosphate + H2O <=> D-Fructose 6-phosphate + Orthophosphate (R00762, EC 3.1.3.11). Catalysed by fructose-1,6-bisphosphatase II: glpX (ICJ55_07970); fructose-1,6-bisphosphatase I: fbp (ICJ55_00815).
  D-Fructose 1,6-bisphosphate <=> D-Glyceraldehyde 3-phosphate. D-Fructose 1,6-bisphosphate <=> Glycerone phosphate + D-Glyceraldehyde 3-phosphate (R01068, EC 4.1.2.13). Catalysed by fructose-bisphosphate aldolase, class II: fbaA (ICJ55_09960).
  D-Glyceraldehyde 3-phosphate <=> Glycerone phosphate (R01015, EC 5.3.1.1). Catalysed by triosephosphate isomerase (TIM): tpiA (ICJ55_00915).
  D-Fructose 1-phosphate <=> Glycerone phosphate + D-Glyceraldehyde (R02568, EC 4.1.2.13). Catalysed by fructose-bisphosphate aldolase, class II: fbaA.
  D-Fructose 1-phosphate => D-Fructose 1,6-bisphosphate. ATP + D-Fructose 1-phosphate <=> ADP + D-Fructose 1,6-bisphosphate (R13203, EC 2.7.1.56). Catalysed by 1-phosphofructokinase: fruK (ICJ55_06185).
  D-Fructose => D-Fructose 1-phosphate. Protein N(pi)-phospho-L-histidine + D-Fructose <=> Protein histidine + D-Fructose 1-phosphate (R03232, EC 2.7.1.202). Catalysed by fructose PTS system EIIBC or EIIC component: ICJ55_06180.
  alpha-D-Glucose <=> D-Fructose (R00878, EC 5.3.1.5). Catalysed by xylose isomerase: xylA (ICJ55_01550).
  L-Fucose <=> L-Fuculose (R03163, EC 5.3.1.25, 5.3.1.3). Catalysed by L-fucose/D-arabinose isomerase: fucI (ICJ55_02080).
  L-Fuculose => L-Fuculose 1-phosphate. ATP + L-Fuculose <=> ADP + L-Fuculose 1-phosphate (R03241, EC 2.7.1.51). Catalysed by L-fuculokinase: fucK (ICJ55_02085).
  L-Fuculose 1-phosphate => (S)-Lactaldehyde + Glycerone phosphate. L-Fuculose 1-phosphate <=> Glycerone phosphate + (S)-Lactaldehyde (R02262, EC 4.1.2.17). Catalysed by L-fuculose-phosphate aldolase: ICJ55_02095.
  D-Mannitol 1-phosphate <=> D-Fructose 6-phosphate. D-Mannitol 1-phosphate + NAD+ <=> D-Fructose 6-phosphate + NADH + H+ (R00758, EC 1.1.1.17). Catalysed by mannitol-1-phosphate 5-dehydrogenase: ICJ55_02020.
  Mannitol => D-Mannitol 1-phosphate. Protein N(pi)-phospho-L-histidine + Mannitol <=> Protein histidine + D-Mannitol 1-phosphate (R02704, EC 2.7.1.197). Catalysed by mannitol PTS system EIICBA or EIICB component: ICJ55_02025.
